EMBL GEMs Arcobacter lanthieri AF1440: Anaplerotic Reactions
Organism: Arcobacter lanthieri AF1440
5 reactions and 4 genes.
The model file names no subsystems; reactions are grouped by the subsystem or pathway that their identifiers have in BiGG, VMH, KEGG or MetaCyc, so a group may be only a fragment of its pathway.

reaction | equation | compartment | EC | gene rule | PMID
ME1: Malic enzyme (NAD) | L-Malate + NAD+ -> CO2 + NADH + Pyruvate | cytosol | 1.1.1.39 | ALANTH_RS05960 | -
ME2: Malic enzyme (NADP) | L-Malate + NADP+ -> CO2 + NADPH + Pyruvate | cytosol | 1.1.1.40 | ALANTH_RS05960 | -
PPA: Inorganic diphosphatase | H2O + Diphosphate -> H+ + 2 Phosphate | cytosol | 3.6.1.1 | ALANTH_RS08270 or ALANTH_RS08875 | -
PPA2: Inorganic triphosphatase | H2O + Inorganic triphosphate -> H+ + Phosphate + Diphosphate | cytosol | 3.6.1.25 | ALANTH_RS08875 | -
PPCK: Phosphoenolpyruvate carboxykinase | ATP + Oxaloacetate -> ADP + CO2 + Phosphoenolpyruvate | cytosol | 4.1.1.49 | pckA | -